Organism: Nocardia huaxiensis. Proteins placed by automatic annotation (unreviewed entries).

Sub-pathway: menaquinol from 1,4-dihydroxy-2-naphthoate
Step 1 of 2: 1,4-dihydroxy-2-naphthoate polyprenyltransferase (EC 2.5.1.74). Genes: menA (H0264_08570, A0A7D6ZL39)
  an all-trans-polyprenyl diphosphate + 1,4-dihydroxy-2-naphthoate + H(+) = a 2-demethylmenaquinol + CO2 + diphosphate [RHEA:26478]
Step 2 of 2: demethylmenaquinone methyltransferase (EC 2.1.1.163). Genes: menG (H0264_08680, A0A7D6ZJ75)
  a 2-demethylmenaquinol + S-adenosyl-L-methionine = a menaquinol + S-adenosyl-L-homocysteine + H(+) [RHEA:42640]

Not placed at a step:
Member: o-succinylbenzoate synthase (EC 4.2.1.113). Genes: menC (H0264_00560, A0A7D6ZD86)
  (1R,6R)-6-hydroxy-2-succinyl-cyclohexa-2,4-diene-1-carboxylate = 2-succinylbenzoate + H2O [RHEA:10196]
Member: 2-succinyl-5-enolpyruvyl-6-hydroxy-3-cyclohexene-1-carboxylic-acid synthase (EC 2.2.1.9). Genes: menD (H0264_08640, A0A7D6VBA4)
  isochorismate + 2-oxoglutarate + H(+) = 5-enolpyruvoyl-6-hydroxy-2-succinyl-cyclohex-3-ene-1-carboxylate + CO2 [RHEA:25593]
Member: 1,4-dihydroxy-2-naphthoyl-CoA synthase (EC 4.1.3.36). Genes: menB (H0264_08625, A0A7D6ZZF5)
  2-succinylbenzoyl-CoA + H(+) = 1,4-dihydroxy-2-naphthoyl-CoA + H2O [RHEA:26562]

Pathway: menaquinone biosynthesis (quinol/quinone metabolism) in Nocardia huaxiensis.
